Pathway: Chlorocyclohexane and chlorobenzene degradation - Halomonas cupida
KEGG pathway hck00361
Organism: Halomonas cupida (Prokaryotes > Bacteria > other Gammaproteobacteria > Halomonas)
Projected from a reference pathway through KEGG orthologs, so not all of it need apply to this organism.
Class: Metabolism > Xenobiotics biodegradation and metabolism

Reactions:
Chloroacetic acid => Glycolate. Chloroacetic acid + H2O <=> Glycolate + Hydrochloric acid (R05287, EC 3.8.1.2). Catalysed by 2-haloacid dehalogenase: MRB56_18545, MRB56_21260.
4-Chlorocatechol => 3-Chloro-cis,cis-muconate. 4-Chlorocatechol + Oxygen <=> 3-Chloro-cis,cis-muconate (R04258, EC 1.13.11.1). Catalysed by catechol 1,2-dioxygenase: catA (MRB56_16265), catA (MRB56_20890).
3-Chloro-cis,cis-muconate => Protoanemonin. 3-Chloro-cis,cis-muconate <=> Protoanemonin + Hydrochloric acid + CO2 (R05390, EC 5.5.1.1). Catalysed by muconate cycloisomerase: MRB56_16270, MRB56_20900.
Tetrachlorocatechol => Tetrachloro-cis,cis-muconate. Tetrachlorocatechol + Oxygen <=> Tetrachloro-cis,cis-muconate (R09134, EC 1.13.11.1). Catalysed by catechol 1,2-dioxygenase: catA.
